KBase model GCF_000300255.2: Vitamin B6 metabolism
Organism: Candidatus Methanomethylophilus alvi Mx1201
5 reactions and 4 genes.
The model file names no subsystems; reactions are grouped by the subsystem or pathway that their identifiers have in BiGG, VMH, KEGG or MetaCyc, so a group may be only a fragment of its pathway.

reaction | equation | compartment | EC | gene rule | PMID
rxn00124_c0: ATP:pyridoxal 5'-phosphotransferase | ATP + Pyridoxal <=> ADP + Pyridoxal phosphate + H+ | cytosol | 2.7.1.35 | MMALV_RS04195 | -
rxn03446_c0: O-Phospho-4-hydroxy-L-threonine phospho-lyase (adding water) | H2O + 4-(Phosphonooxy)-threonine => Phosphate + 4-Hydroxy-L-threonine | cytosol | 4.2.3.1 | thrC [MMALV_RS02780] | -
rxn01396_c0: ATP:pyridoxine 5'-phosphotransferase | ATP + Pyridoxol <=> ADP + H+ + Pyridoxine phosphate | cytosol | 2.7.1.-, 2.7.1.35 | MMALV_RS04195 | -
rxn01807_c0: ATP:pyridoxal 5'-phosphotransferase | ATP + PM <=> ADP + H+ + Pyridoxamine phosphate | cytosol | 2.7.1.35 | MMALV_RS04195 | -
rxn05144_c0: Pyridoxal 5-phosphate synthase | L-Glutamine + Glyceraldehyde3-phosphate + D-Ribulose5-phosphate => 3 H2O + Phosphate + Pyridoxal phosphate + L-Glutamate + H+ | cytosol | - | pdxT [MMALV_RS04165] or pdxS [MMALV_RS04170] | -

Genes: MMALV_RS04195, thrC, pdxT, pdxS